Two-component system - Corallococcus coralloides
KEGG pathway ccx02020
Organism: Corallococcus coralloides (Prokaryotes > Bacteria > Myxococcota > Corallococcus)
The steps and any description are KEGG's general ones. This genome's genes are matched to them by orthology.
Class: Environmental Information Processing > Signal transduction

## Interactions and regulation (reference wiring, genes placed by orthology)
- Key: -> activation, -| inhibition, => induced expression, =| repressed expression, --- binding, -+- dissociation, ..> indirect effect, -/- lost interaction, ... state change.
- Orthophosphate is linked to phoR1 (relation type not given)
- phoR1 -> phoB/phoP1 (phosphorylation)
- Orthophosphate is linked to phoR3 (relation type not given)
- Potassium cation -> kdpD
- Zinc cation/Lead is linked to frgB group (frgB, zraS4, zraS5, kinE1, zraS7) (relation type not given)
- frgB group -> sasR group (sasR, zraR4, nla6, zraR7, xylR1) (phosphorylation)
- glnG2 => glnA/glnA1
- atoC11 => nifA
- frgC group (frgC, nla28, mrpB, actB, atoC7, atoC9, zraR9) => atoE; fadA group (fadA, fadA1, pcaF, COCOR_06717 [ACAT])
- pilS -> the complex of pilR + rpoN (phosphorylation)
- the complex of pilR + rpoN => pilA
- kinB4 -> algB (phosphorylation)
- resE1 -> the complex of yfhA1 + rpoN (phosphorylation)
- the complex of cheA3 group (cheA3, cheA, frzE, cheA1, cheA4, cheA2, frzE2, difE, frzE3, cheA5) + tap group (tap, frzCD1, trg1, difA, tsr2, mcp4) + cheW3 group (cheW3, cheW, frzA, cheW5, cheW4, cheW1, cheW2, difC, cheW7, cheW8, cheW6, COCOR_02347 [cheW]) -> cheY1 group (cheY1, cheY, cheY2, gtcR, yfhA4, difD, cheY3); cheB2 group (cheB2, cheB3, cheB, frzG, cheB1, cheB6, cheB7, cheB4, cheB5, cheR) (phosphorylation)
- cheB2 group -| tap group (demethylation)
- cheR group (cheR, cheR4, cheR1, frzF, cheR7, cheR5, cheR6, cheR2, frzF1, frzF2, cheR3) -> tap group (methylation)
- regB1 -> actR (phosphorylation)
- actR => COCOR_00968 [CYC]; nifA; cydA; cydB
- 3-Hydroxy-palmitic acid methyl ester is linked to fixL1 (relation type not given)

## Genes
- phoR1 (COCOR_02619): sensory box histidine kinase [K07636; EC 2.7.13.3]
- phoB (COCOR_02611): phosphate regulon transcriptional regulatory protein PhoB [K07657]
- phoP1 (COCOR_02620): DNA-binding response regulator PhoP1 [K07657]
- phoD (COCOR_01279): alkaline phosphatase [K01113; EC 3.1.3.1]
- phoR3 (COCOR_01405): sensor histidine kinase [K07768; EC 2.7.13.3]
- pstS (COCOR_02610): phosphate ABC transporter periplasmic phosphate-binding protein [K02040]
- COCOR_03616: hypothetical protein [K07659]
- degP (COCOR_00887): protease DO family protein [K04771; EC 3.4.21.107]
- COCOR_02617: hypothetical protein [K04771; EC 3.4.21.107]
- degP1 (COCOR_03569): periplasmic serine protease [K04771; EC 3.4.21.107]
- degP2 (COCOR_03896): putative lipoprotein [K04771; EC 3.4.21.107]
- degP4 (COCOR_05063): S1C family peptidase [K04771; EC 3.4.21.107]
- htrA1 (COCOR_06007): S1C family peptidase [K04771; EC 3.4.21.107]
- fliA (COCOR_05641): FliA/WhiG family RNA polymerase sigma factor [K02405]
- kdpD (COCOR_07863): osmosensitive K+ channel histidine kinase sensor subunit [K07646; EC 2.7.13.3]
- kdpA (COCOR_07866): potassium-transporting ATPase subunit A [K01546]
- kdpB (COCOR_07865): K+-transporting ATPase subunit B [K01547; EC 7.2.2.6]
- kdpC (COCOR_07864): K+-transporting ATPase subunit C [K01548]
- ctaA (COCOR_00518): cytochrome oxidase assembly protein [K02259; EC 1.17.99.9]
- dnaA (COCOR_00001): chromosomal replication initiator protein DnaA [K02313]
- ddpX (COCOR_07007): D-alanyl-D-alanine dipeptidase [K08641; EC 3.4.13.22]
- COCOR_04710: D-alanyl-D-alanine carboxypeptidase family protein [K07260; EC 3.4.17.14]
- spaB (COCOR_03285): lanthionine biosynthesis protein LanB [K20483; EC 3.13.2.4]
- spaB1 (COCOR_03658): lanthionine biosynthesis protein LanB [K20483; EC 3.13.2.4]
- spaB2 (COCOR_05225): lanthionine biosynthesis protein LanB [K20483; EC 3.13.2.4]
- spaC (COCOR_03287): lanthionine biosynthesis cyclase LanC [K20484; EC 3.13.2.4]
- spaC1 (COCOR_03659): subtilin biosynthesis protein spaC [K20484; EC 3.13.2.4]
- COCOR_05228: lanthionine synthetase C family protein [K20484; EC 3.13.2.4]
- lytS (COCOR_01188): histidine kinase family protein [K08082; EC 2.7.13.3]
- lytS3 (COCOR_05884): sensor protein [K08082; EC 2.7.13.3]
- natA (COCOR_07408): sodium ABC transporter ATP-binding protein NatA [K09697; EC 7.2.2.4]
- natB (COCOR_07407): putative sodium ABC transporter permease [K09696]
- degS (COCOR_03879): sensor histidine kinase [K07777; EC 2.7.13.3]
- des (COCOR_03682): fatty acid desaturase [K10255; EC 1.14.19.23, 1.14.19.45]
- COCOR_02370: hypothetical protein [K02651]
- COCOR_04857: hypothetical protein [K02651]
- COCOR_04856: putative Flp pilus assembly protein CpaB [K02279]
- gspD1 (COCOR_04946): outer membrane secretin family protein [K02280]
- COCOR_00640: type II/IV secretion system ATPase [K02283; EC 7.4.2.8]
- gspE1 (COCOR_04945): type II/IV secretion system protein [K02283; EC 7.4.2.8]
- COCOR_04855: type II secretion system protein F domain protein [K12510]
- COCOR_04854: type II secretion system protein F domain protein [K12511]
- glnG2 (COCOR_00816): Fis family sigma-54 dependent transcriptional regulator [K07712]
- glnA (COCOR_00825): glutamate--ammonia ligase [K01915; EC 6.3.1.2]
- glnA1 (COCOR_06120): glutamine synthetase family protein [K01915; EC 6.3.1.2]
- atoC11 (COCOR_07104): sigma-54 dependent DNA-binding response regulator [K13599]
- nifA (COCOR_04005): sigma-54 dependent transcription regulator [K02584]
- frgB (COCOR_01086): sensor histidine kinase [K07709; EC 2.7.13.3]
- zraS4 (COCOR_03207): sensor histidine kinase [K07709; EC 2.7.13.3]
- zraS5 (COCOR_03494): periplasmic sensor signal transduction histidine kinase [K07709; EC 2.7.13.3]
- kinE1 (COCOR_05932): sensor histidine kinase [K07709; EC 2.7.13.3]
- zraS7 (COCOR_06545): sensor histidine kinase [K07709; EC 2.7.13.3]
- sasR (COCOR_01156): sigma-54 dependent DNA-binding response regulator [K07713]
- zraR4 (COCOR_03610): sigma-54 dependent DNA-binding response regulator [K07713]
- nla6 (COCOR_03899): sigma-54 dependent DNA-binding response regulator [K07713]
- zraR7 (COCOR_05573): sigma-54 dependent DNA-binding response regulator [K07713]
- xylR1 (COCOR_06404): sigma-54 dependent transcription regulator [K07713]
- frgC (COCOR_01085): sigma-54 dependent DNA-binding response regulator [K07714]
- nla28 (COCOR_01123): sigma-54 dependent DNA-binding response regulator [K07714]
- mrpB (COCOR_02367): sigma-54 dependent DNA-binding response regulator [K07714]
- actB (COCOR_02963): sigma-54 activator protein ActB [K07714]
- atoC7 (COCOR_04484): sigma-54 dependent DNA-binding response regulator [K07714]
- atoC9 (COCOR_06277): sigma-54 dependent DNA-binding response regulator [K07714]
- zraR9 (COCOR_06378): sigma-54 dependent DNA-binding response regulator [K07714]
- atoE (COCOR_00586): short-chain fatty acid transporter [K02106]
- fadA (COCOR_01714): acetyl-CoA acyltransferase [K00626; EC 2.3.1.9]
- fadA1 (COCOR_02169): acetyl-CoA acetyltransferase [K00626; EC 2.3.1.9]
- pcaF (COCOR_04192): acetyl-CoA acetyltransferase [K00626; EC 2.3.1.9]
- COCOR_06717: Acetyl-CoA Acetyltransferase [K00626; EC 2.3.1.9]
- dctA (COCOR_07527): sodium:dicarboxylate symporter family protein [K11103]
- pilS (COCOR_06285): pilin regulatory protein PilS [K02668; EC 2.7.13.3]
- pilR (COCOR_06284): pilin regulatory protein PilR [K02667]
- rpoN (COCOR_00998): RNA polymerase sigma-54 factor [K03092]
- pilA (COCOR_06280): pilin [K02650]
- kinB4 (COCOR_07862): sensory box histidine kinase [K11383; EC 2.7.13.3]
- algB (COCOR_07860): sigma-54 dependent DNA-binding response regulator [K11384]
- resE1 (COCOR_02143): sensor protein [K07711; EC 2.7.13.3]
- yfhA1 (COCOR_02144): RNA polymerase sigma factor 54 [K07715]
- zraR6 (COCOR_05171): sigma-54 dependent transcription regulator [K19641]
- cheR (COCOR_00608): CheR methyltransferase SAM-binding domain-containing protein [K00575, K13924; EC 2.1.1.80, 2.1.1.80, 3.1.1.61]
- cheR4 (COCOR_02353): chemotaxis protein methyltransferase CheR [K00575; EC 2.1.1.80]
- cheR1 (COCOR_02643): chemotaxis protein methyltransferase CheR [K00575; EC 2.1.1.80]
- frzF (COCOR_03837): protein methyltransferase FrzF [K00575; EC 2.1.1.80]
- cheR7 (COCOR_04888): chemotaxis protein methyltransferase 1 [K00575; EC 2.1.1.80]
- cheR5 (COCOR_05360): chemotaxis protein methyltransferase CheR [K00575; EC 2.1.1.80]
- cheR6 (COCOR_05432): CheR family methyltransferase [K00575; EC 2.1.1.80]
- cheR2 (COCOR_05508): MCP methyltransferase, CheR-type [K00575; EC 2.1.1.80]
- frzF1 (COCOR_06565): putative chemotaxis protein methyltransferase CheR [K00575; EC 2.1.1.80]
- frzF2 (COCOR_07518): putative chemotaxis protein methyltransferase CheR [K00575; EC 2.1.1.80]
- cheR3 (COCOR_07534): chemotaxis protein methyltransferase CheR [K00575; EC 2.1.1.80]
- tap (COCOR_04884): putative methyl-accepting chemotaxis protein [K03406]
- frzCD1 (COCOR_05303): methyl accepting chemotaxis protein [K03406]
- trg1 (COCOR_05510): methyl-accepting chemotaxis sensory transducer [K03406]
- difA (COCOR_07286): methyl accepting chemotaxis protein [K03406]
- tsr2 (COCOR_07520): methyl accepting chemotaxis protein [K03406]
- mcp4 (COCOR_07536): methyl accepting chemotaxis protein [K03406]
- COCOR_02347: chemotaxis coupling protein CheW [K03408]
- cheW3 (COCOR_02639): putative chemotaxis protein CheW [K03408]
- cheW (COCOR_02640): chemotaxis protein CheA [K03408]
- frzA (COCOR_03832): frizzy aggregation protein A [K03408]
- cheW5 (COCOR_04883): chemotaxis protein CheA [K03408]
- cheW4 (COCOR_05357): chemotaxis protein CheW [K03408]
- cheW1 (COCOR_05361): chemotaxis coupling protein CheW [K03408]
- cheW2 (COCOR_05509): CheW protein [K03408]
- difC (COCOR_07285): fibril biogenesis regulator DifC [K03408]
- cheW7 (COCOR_07517): putative chemotaxis protein, CheW [K03408]
- cheW8 (COCOR_07519): putative chemotaxis protein CheW [K03408]
- cheW6 (COCOR_07537): putative chemotaxis protein CheW [K03408]
- cheA3 (COCOR_02351): sensor histidine kinase/response regulator [K03407; EC 2.7.13.3]
- cheA (COCOR_02638): CheW-like protein [K03407; EC 2.7.13.3]
- frzE (COCOR_03835): gliding motility regulatory protein [K03407; EC 2.7.13.3]
- cheA1 (COCOR_04882): chemotaxis protein CheA [K03407; EC 2.7.13.3]
- cheA4 (COCOR_05356): sensor histidine kinase/response regulator [K03407; EC 2.7.13.3]
- cheA2 (COCOR_05511): chemotaxis protein CheA [K03407; EC 2.7.13.3]
- frzE2 (COCOR_06563): chemotaxis sensor histidine kinase/response regulator [K03407; EC 2.7.13.3]
- difE (COCOR_07283): histidine kinase DifE [K03407; EC 2.7.13.3]
- frzE3 (COCOR_07521): sensor histidine kinase/response regulator [K03407; EC 2.7.13.3]
- cheA5 (COCOR_07538): putative chemotaxis protein CheA [K03407; EC 2.7.13.3]
- cheY1 (COCOR_02637): chemotaxis protein CheY [K03413]
- cheY (COCOR_02645): chemotaxis protein CheY [K03413]
- cheY2 (COCOR_06543): response regulator [K03413]
- gtcR (COCOR_06567): putative chemotaxis protein CheY [K03413]
- yfhA4 (COCOR_06580): response regulator [K03413]
- difD (COCOR_07284): fibril biogenesis regulator DifD [K03413]
- cheY3 (COCOR_07539): putative chemotaxis protein CheY [K03413]
- cheB2 (COCOR_00606): CheB methylesterase [K03412; EC 3.1.1.61, 3.5.1.44]
- cheB3 (COCOR_02352): protein-glutamate methylesterase CheB3 [K03412; EC 3.1.1.61, 3.5.1.44]
- cheB (COCOR_02644): protein-glutamate methylesterase [K03412; EC 3.1.1.61, 3.5.1.44]
- frzG (COCOR_03836): protein-glutatmate methylesterase FrzG [K03412; EC 3.1.1.61, 3.5.1.44]
- cheB1 (COCOR_04887): Chemotaxis response regulator protein-glutamate methylesterase [K03412; EC 3.1.1.61, 3.5.1.44]
- cheB6 (COCOR_05433): CheB methylesterase [K03412; EC 3.1.1.61, 3.5.1.44]
- cheB7 (COCOR_06562): putative protein-glutamate methylesterase CheB [K03412; EC 3.1.1.61, 3.5.1.44]
- cheB4 (COCOR_07522): protein-glutamate methylesterase [K03412; EC 3.1.1.61, 3.5.1.44]
- cheB5 (COCOR_07533): protein-glutamate methylesterase [K03412; EC 3.1.1.61, 3.5.1.44]
- cheY4 (COCOR_05358): response regulator [K02657]
- bphB (COCOR_00946): sensor protein [K11354; EC 2.7.13.3]
- divK (COCOR_01560): response regulator [K11443]
- yeiL (COCOR_01942): cyclic nucleotide-binding domain-containing protein [K10914]
- COCOR_01981: cyclic nucleotide-binding domain-containing protein [K10914]
- mrpC (COCOR_02366): transcriptional regulator MrpC [K10914]
- COCOR_04201: cyclic nucleotide-binding domain-containing protein [K10914]
- COCOR_05335: cyclic nucleotide-binding domain-containing protein [K10914]
- crp2 (COCOR_05742): catabolite gene activator [K10914]
- glsA2 (COCOR_03648): glutaminase [K01425; EC 3.5.1.2]
- glsA (COCOR_04053): glutaminase [K01425; EC 3.5.1.2]
- regB1 (COCOR_07567): sensor histidine kinase [K15011; EC 2.7.13.3]
- actR (COCOR_07568): Fis family DNA-binding response regulator [K15012]
- COCOR_00968: hypothetical protein [K08738]
- cydA (COCOR_07495): cytochrome d ubiquinol oxidase subunit I [K00425; EC 7.1.1.7]
- cydB (COCOR_07494): cytochrome d ubiquinol oxidase subunit II [K00426; EC 7.1.1.7]
- cusC (COCOR_00165): HAE1 family efflux transporter outer membrane efflux protein [K12340]
- COCOR_01795: outer membrane efflux protein [K12340]
- COCOR_02756: HAE1 family efflux transporter outer membrane efflux protein [K12340]
- tolC (COCOR_03778): outer membrane efflux protein [K12340]
- COCOR_04079: efflux transporter, outer membrane efflux protein [K12340]
- COCOR_04258: hypothetical protein [K12340]
- COCOR_07088: outer membrane efflux protein [K12340]
- tolC1 (COCOR_07816): outer membrane efflux protein [K12340]
- COCOR_06967: MCP methyltransferase, CheR-type [K19620]
- fixL1 (COCOR_00539): sensor protein [K19621; EC 2.7.13.3]
- wza (COCOR_02982): polysaccharide biosynthesis/export protein [K01991]
- wza1 (COCOR_06757): polysaccharide export lipoprotein Wza [K01991]
- epsB (COCOR_06758): putative tyrosine-protein kinase epsB [K16692; EC 2.7.10.3]
- mnaA (COCOR_01040): UDP-N-acetylglucosamine 2-epimerase [K01791; EC 5.1.3.14]
- celA (COCOR_06655): endoglucanase [K01179; EC 3.2.1.4]
- COCOR_02893: hypothetical protein [K07165]
- luxQ5 (COCOR_07814): sensor histidine kinase/response regulator [K20974; EC 2.7.13.3]
